Trehalose degradation in Candidatus Erwinia dacicola

Class: Glycan degradation. Proteins placed by automatic annotation (unreviewed entries).

Sub-pathway: D-glucose from alpha,alpha-trehalose
Step 1 of 1: alpha,alpha-trehalase (EC 3.2.1.28). Genes: treF (ACZ87_02778, A0A328TIX7)
  alpha,alpha-trehalose + H2O = alpha-D-glucose + beta-D-glucose [RHEA:32675]
